Purine salvage in Wielerella bovis 08LB461

Genome GCF_022354425.1 (Betaproteobacteria); 4 of 5 orthologous groups present.

- DeoD, Purine-nucleoside phosphorylase (COG0813; EC 2.4.2.1): MIS33_RS07115 (WP_249441967.1, 236 aa)
- Apt, Adenine/guanine phosphoribosyltransferases (COG0503; EC 2.4.2.7): MIS33_RS07155 (WP_249441975.1, 186 aa)
- HptA, Hypoxanthine-guanine phosphoribosyltransferase (COG0634; EC 2.4.2.8): MIS33_RS02055 (WP_249444431.1, 184 aa)
- Hpt1, Hypoxanthine phosphoribosyltransferase (COG2236; EC  2.4.2.8;EC 2.4.2.22): MIS33_RS01930 (WP_249447132.1, 177 aa)
Not found in this genome: XapA (COG0005)
